A KEGG organism pathway
Organism: Kocuria rhizophila (Prokaryotes > Bacteria > Actinomycetota > Kocuria)
Derived from the reference map by orthology, which does not show that the pathway is active here.

[Reaction sequence 1]
Step 1: Pyruvate + Thiamin diphosphate => 2-(alpha-Hydroxyethyl)thiamine diphosphate. Pyruvate + Thiamin diphosphate <=> 2-(alpha-Hydroxyethyl)thiamine diphosphate + CO2 (R00014, EC 1.2.4.1). Catalysed by pyruvate dehydrogenase E1 component: aceE (KRH_10810).
Step 2: 2-(alpha-Hydroxyethyl)thiamine diphosphate + Enzyme N6-(lipoyl)lysine <=> [Dihydrolipoyllysine-residue acetyltransferase] S-acetyldihydrolipoyllysine + Thiamin diphosphate (R03270, EC 1.2.4.1). Catalysed by pyruvate dehydrogenase E1 component: aceE.
Step 3: [Dihydrolipoyllysine-residue acetyltransferase] S-acetyldihydrolipoyllysine <=> Acetyl-CoA + Enzyme N6-(dihydrolipoyl)lysine. Acetyl-CoA + Enzyme N6-(dihydrolipoyl)lysine <=> CoA + [Dihydrolipoyllysine-residue acetyltransferase] S-acetyldihydrolipoyllysine (R02569, EC 2.3.1.12). Catalysed by pyruvate dehydrogenase E2 component (dihydrolipoyllysine-residue acetyltransferase): KRH_14420.
Alternative to steps 1-3: Pyruvate => Acetyl-CoA. Pyruvate + CoA + NAD+ <=> Acetyl-CoA + CO2 + NADH + H+ (R00209, EC 1.2.1.104). Catalysed by pyruvate dehydrogenase E1 component: aceE; dihydrolipoyl dehydrogenase: lpd (KRH_14410); pyruvate dehydrogenase E2 component (dihydrolipoyllysine-residue acetyltransferase): KRH_14420.
Step 4: Enzyme N6-(dihydrolipoyl)lysine <=> Enzyme N6-(lipoyl)lysine. Enzyme N6-(dihydrolipoyl)lysine + NAD+ <=> Enzyme N6-(lipoyl)lysine + NADH + H+ (R07618, EC 1.8.1.4). Catalysed by dihydrolipoyl dehydrogenase: lpd.

[Reaction sequence 2]
Step 1: Acetyl-CoA <=> Acetyl phosphate. Acetyl-CoA + Orthophosphate <=> CoA + Acetyl phosphate (R00230, EC 2.3.1.8). Catalysed by phosphate acetyltransferase: pta (KRH_01510).
Step 2: Acetyl phosphate <=> Acetate. ATP + Acetate <=> ADP + Acetyl phosphate (R00315, EC 2.7.2.1). Catalysed by acetate kinase: ackA (KRH_01500).

[Further reactions]
Oxaloacetate <=> (S)-Malate. (S)-Malate + NAD+ <=> Oxaloacetate + NADH + H+ (R00342, EC 1.1.1.37). Catalysed by malate dehydrogenase: mdh (KRH_08010).
Phosphoenolpyruvate => Pyruvate. ATP + Pyruvate <=> ADP + Phosphoenolpyruvate (R00200, EC 2.7.1.40). Catalysed by pyruvate kinase: KRH_03360, pyk (KRH_11850).
Acetyl phosphate => Acetate. Acetyl phosphate + H2O <=> Acetate + Orthophosphate (R00317, EC 3.6.1.7). Catalysed by acylphosphatase: acyP (KRH_03330).
Acetate <=> Acetyl adenylate. ATP + Acetate <=> Diphosphate + Acetyl adenylate (R00316, EC 6.2.1.1). Catalysed by acetyl-CoA synthetase: KRH_01830, acs (KRH_04560).
Acetyl adenylate <=> Acetyl-CoA. Acetyl adenylate + CoA <=> AMP + Acetyl-CoA (R00236, EC 6.2.1.1). Catalysed by acetyl-CoA synthetase: KRH_01830, acs.
Acetyl-CoA => Acetoacetyl-CoA. 2 Acetyl-CoA <=> CoA + Acetoacetyl-CoA (R00238, EC 2.3.1.9). Catalysed by acetyl-CoA C-acetyltransferase: KRH_02360, fadA (KRH_16760).
Acetyl-CoA => (S)-Malate. (S)-Malate + CoA <=> Acetyl-CoA + H2O + Glyoxylate (R00472, EC 2.3.3.9). Catalysed by malate synthase: glcB (KRH_19810).
Pyruvate => Oxaloacetate. ATP + Pyruvate + HCO3- <=> ADP + Orthophosphate + Oxaloacetate (R00344, EC 6.4.1.1). Catalysed by pyruvate carboxylase: pyc (KRH_15040).
Pyruvate => Acetate. Pyruvate + Ubiquinone + H2O <=> Acetate + Ubiquinol + CO2 (R03145, EC 1.2.5.1). Catalysed by pyruvate dehydrogenase (quinone): poxB (KRH_17600).
Acetyl-CoA => Malonyl-CoA. ATP + Acetyl-CoA + HCO3- <=> ADP + Orthophosphate + Malonyl-CoA (R00742, EC 6.4.1.2). Catalysed by acetyl-CoA/propionyl-CoA/long-chain acyl-CoA carboxylase, biotin carboxylase, biotin carboxyl carrier protein: accA (KRH_16980), accA (KRH_21140).
Acetyl-CoA => alpha-Isopropylmalate. alpha-Isopropylmalate + CoA <=> Acetyl-CoA + 3-Methyl-2-oxobutanoic acid + H2O (R01213, EC 2.3.3.13). Catalysed by 2-isopropylmalate synthase: leuA (KRH_12930).
(R)-Lactate => Pyruvate. (R)-Lactate + Acceptor <=> Pyruvate + Reduced acceptor (R00297, EC 1.1.99.6). Catalysed by D-lactate dehydrogenase: KRH_04470.
Phosphoenolpyruvate => Pyruvate. Nucleoside triphosphate + Pyruvate <=> NDP + Phosphoenolpyruvate (R02320, EC 2.7.1.40). Catalysed by pyruvate kinase: KRH_03360, pyk.
Oxaloacetate <=> Phosphoenolpyruvate. GTP + Oxaloacetate <=> GDP + Phosphoenolpyruvate + CO2 (R00431, EC 4.1.1.32). Catalysed by phosphoenolpyruvate carboxykinase (GTP): pckG (KRH_03260).
Oxaloacetate <=> Phosphoenolpyruvate. ITP + Oxaloacetate <=> IDP + Phosphoenolpyruvate + CO2 (R00726, EC 4.1.1.32). Catalysed by phosphoenolpyruvate carboxykinase (GTP): pckG.
(S)-Malate <=> Fumarate. (S)-Malate <=> Fumarate + H2O (R01082, EC 4.2.1.2). Catalysed by fumarate hydratase, class II: fumC (KRH_17590).
(S)-Malate <=> Oxaloacetate. (S)-Malate + FAD <=> Oxaloacetate + FADH2 (R01257, EC 1.1.5.4). Catalysed by malate dehydrogenase (quinone): mqo (KRH_10160).
(S)-Lactate => Pyruvate. (S)-Lactate + 2 Ferricytochrome c <=> Pyruvate + 2 Ferrocytochrome c + 2 H+ (R00196, EC 1.1.2.3). Catalysed by L-lactate dehydrogenase (cytochrome): lldD (KRH_12300).
(S)-Lactate <=> Pyruvate. (S)-Lactate + NAD+ <=> Pyruvate + NADH + H+ (R00703, EC 1.1.1.27). Catalysed by L-lactate dehydrogenase: ldh (KRH_05010).
Ethanol <=> Acetaldehyde. Ethanol + NADP+ <=> Acetaldehyde + NADPH + H+ (R00746, EC 1.1.1.2). Catalysed by alcohol dehydrogenase (NADP+): adhC (KRH_19860).
Acetaldehyde <=> Acetate. Acetaldehyde + NADP+ + H2O <=> Acetate + NADPH + H+ (R00711, EC 1.2.1.-). Catalysed by aldehyde dehydrogenase: KRH_16890.
Ethanol <=> Acetaldehyde. Ethanol + NAD+ <=> Acetaldehyde + NADH + H+ (R00754, EC 1.1.1.1). Catalysed by alcohol dehydrogenase, propanol-preferring: KRH_02680, adh (KRH_07610).

The pathway described above: Pyruvate metabolism - Kocuria rhizophila
KEGG pathway krh00620
Class: Metabolism > Carbohydrate metabolism

[Modules complete in this genome]
Phosphate acetyltransferase-acetate kinase pathway, acetyl-CoA => acetate (M00579)
Pyruvate oxidation, pyruvate => acetyl-CoA (M00307)
